# Methane metabolism - Spiroplasma poulsonii
KEGG pathway spou00680
Organism: Spiroplasma poulsonii (Prokaryotes > Bacteria > Mycoplasmatota > Spiroplasma)
Derived from the reference map by orthology, which does not show that the pathway is active here.
Only part of this genome's gene assignments is listed here.
Class: Metabolism > Energy metabolism

Methane is metabolized principally by methanotrophs and methanogens in the global carbon cycle. Methanotrophs consume methane as the only source of carbon, while methanogens produce methane as a metabolic byproduct. Methylotrophs, which are microorganisms that can obtain energy for growth by oxidizing one-carbon compounds, such as methanol and methane, are situated between methanotrophs and methanogens. Methanogens can obtain energy for growth by converting a limited number of substrates to methane under anaerobic conditions. Three types of methanogenic pathways are known: CO2 to methane, methanol to methane, and acetate to methane. Methanogens use 2-mercaptoethanesulfonate (CoM; coenzyme M) as the terminal methyl carrier in methanogenesis and have four enzymes for CoM biosynthesis. Coenzyme B-Coenzyme M heterodisulfide reductase (Hdr), requiring for the final reaction steps of methanogenic pathway, is divided into two types: cytoplasmic HdrABC in most methanogens and membrane-bound HdrED in Methanosarcina species. In methanotrophs and methyltrophs methane is oxidized to form formaldehyde, which is at the diverging point for further oxidation to CO2 for energy source and assimilation for biosynthesis. There are three pathways that convert formaldehyde to C2 or C3 compounds: serine pathway, ribulose monophosphate pathway, and xylulose monophosphate pathway. The first two pathways are found in prokaryotes and the third is found in yeast. As a special case of methylotrophs, various amines can be used as carbon sources in trimethylamine metabolism.

## Formaldehyde assimilation, ribulose monophosphate pathway (module M00345, partly present)
1) D-Ribulose 5-phosphate + Formaldehyde => D-arabino-Hex-3-ulose 6-phosphate. Reaction R05338.
2) D-arabino-Hex-3-ulose 6-phosphate => D-Fructose 6-phosphate. Reaction R05339.
3) D-Fructose 6-phosphate => D-Fructose 1,6-bisphosphate. ATP + D-Fructose 6-phosphate <=> ADP + D-Fructose 1,6-bisphosphate (R00756, EC 2.7.1.11). Catalysed by 6-phosphofructokinase 1: pfkA (MNU24_01900).
4) D-Fructose 1,6-bisphosphate <=> D-Glyceraldehyde 3-phosphate. D-Fructose 1,6-bisphosphate <=> Glycerone phosphate + D-Glyceraldehyde 3-phosphate (R01068, EC 4.1.2.13). Catalysed by fructose-bisphosphate aldolase, class II: fba (MNU24_05265).

## Further reactions
  2-Phospho-D-glycerate <=> Phosphoenolpyruvate. 2-Phospho-D-glycerate <=> Phosphoenolpyruvate + H2O (R00658, EC 4.2.1.11). Catalysed by enolase 1/2/3: eno (MNU24_02805).
  Acetate <=> Acetyl phosphate. ATP + Acetate <=> ADP + Acetyl phosphate (R00315, EC 2.7.2.1). Catalysed by acetate kinase: MNU24_03010.
  Acetyl phosphate <=> Acetyl-CoA. Acetyl-CoA + Orthophosphate <=> CoA + Acetyl phosphate (R00230, EC 2.3.1.8). Catalysed by phosphate acetyltransferase: pta (MNU24_03015).
  2-Phospho-D-glycerate <=> 3-Phospho-D-glycerate (R01518, EC 5.4.2.12). Catalysed by 2,3-bisphosphoglycerate-independent phosphoglycerate mutase: gpmI (MNU24_03520).
